# RNA processing > RNA modification > mRNA polyadenylation > Cleavage and Polyadenylation Specificity Factor (CPSF) complex > nuclease component CPSF73-I

Organism: Spirodela polyrhiza
Source: MapMan bin assignment (MapMan store resource 545)

Genes assigned to this bin (1):
- spipo0g0102800

Identifier: 16.2.2.2.3
Parent bin: RNA processing > RNA modification > mRNA polyadenylation > Cleavage and Polyadenylation Specificity Factor (CPSF) complex
